Organism: Trifolium pratense
Source: MapMan bin assignment (PLAZA 5.0)

Genes assigned to this bin (2):
- TPR.G33163
- TPR.G6660

MapMan bin: RNA biosynthesis > DNA-dependent RNA polymerase (Pol) complexes > Pol IV catalytic components > subunit 1
Identifier: 15.1.4.1
Parent bin: RNA biosynthesis > DNA-dependent RNA polymerase (Pol) complexes > Pol IV catalytic components
